S-methyl-5'-thioadenosine degradation II

Organism: Arabidopsis thaliana
Source: AraCyc 15.0
This pathway was predicted computationally in this organism.

Identifier: PWY-6756
Synonyms: methylthioadenosine degradation II
Pathway class: S-methyl-5'-thioadenosine Degradation
Linked pathways: S-methyl-5'-thioadenosine -> spermine biosynthesis -> spermidine biosynthesis I
Evidence: computational

Summary:
Supporting evidence for this pathway in Arabidopsis thaliana col: Enzyme(s) that catalyzes one or more of the key reactions in this pathway were predicted in Arabidopsis thaliana col. 

Summary from MetaCyc:

General Background

S-methyl-5'-thioadenosine (MTA) is a side product in the biosynthesis of several important compounds. An important case is polyamine synthesis, where L-methionine is consumed through the utilization of S-adenosyl-L-methionine (SAM) in a reaction that releases MTA (see the pathway superpathway of polyamine biosynthesis II). MTA is a strong inhibitor of polyamine biosynthesis and transmethylation reactions, and its concentration needs to be tightly regulated.

Another example is found in the pathogen Pseudomonas aeruginosa, where MTA is a by product in the synthesis of the autoinducer compounds PAI-1 and PAI-1-2 (see autoinducer AI-1 biosynthesis).

To ensure that the pathways that produce MTA as a byproduct are not blocked, the organism must remove this compound. The most common way of achieving it is through the methionine salvage pathway, in which MTA is recycled through a series of reactions back to AMP and L-methionine. While the methionine salvage pathway is widely conserved, its initial steps, converting MTA to S-methyl-5-thio-α-D-ribose 1-phosphate, differ among microorganisms and plants (such as the bacteria Klebsiella pneumoniae [PMID 8694776] and Bacillus subtilis [PMID 12022921]), protozoans (such as Giardia intestinalis and Plasmodium falciparum [PMID 2854458]) and mammalian cells. The different routes employed by these organisms are described in the different pathways under S-methyl-5'-thioadenosine Degradation.

About This Pathway

Higher eukaryotes possess the enzyme 5'-methylthioadenosine phosphorylase (EC 2.4.2.28), which converts S-methyl-5'-thioadenosine into S-methyl-5-thio-α-D-ribose 1-phosphate in a single step.

The enzyme draws special interest since it has been shown that all normal tissues (and cell lines established from normal tissues) show clearly detectable MTAPase activity, while a large number of cell lines derived from malignancies and primary tumors completely lacks the phosphorylase activity [PMID 6785752]. This may make it possible to administer drug therapies that would only affect tumor cells [PMID 8687427].

Reaction steps:
1. S-methyl-5'-thioadenosine + phosphate => adenine + S-methyl-5-thio-α-D-ribose 1-phosphate (EC 2.4.2.28; 5-METHYLTHIOADENOSINE-PHOSPHORYLASE-RXN)
   enzyme: methylthioadenosine nucleosidase, encoded by AT4G34840.1
   enzyme: catalytic, encoded by AT4G38800.1

Genes (2): AT4G34840, MTN1
